Cellular respiration > oxidative phosphorylation > NADH dehydrogenase complex > non-core modules > alpha subcomplex > component NDUFA7
Pisum sativum, MapMan bin assignment (PLAZA 5.0)

Identifier: 2.4.1.4.1.6
Parent bin: Cellular respiration > oxidative phosphorylation > NADH dehydrogenase complex > non-core modules > alpha subcomplex

Genes assigned to this bin (1):
- Psat4g047600
